Chorismate biosynthesis in Nitrosomonas aestuarii

Class: Metabolic intermediate biosynthesis. Proteins placed by automatic annotation (unreviewed entries).

Sub-pathway: chorismate from D-erythrose 4-phosphate and phosphoenolpyruvate
Step 2 of 7: 3-dehydroquinate synthase (EC 4.2.3.4); shikimate kinase (EC 2.7.1.71). Genes: aroB (SAMN05216302_1002125, A0A1I3XX36)
  7-phospho-2-dehydro-3-deoxy-D-arabino-heptonate = 3-dehydroquinate + phosphate [RHEA:21968]
  shikimate + ATP = 3-phosphoshikimate + ADP + H(+) [RHEA:13121]
Step 3 of 7: 3-dehydroquinate dehydratase (EC 4.2.1.10). Genes: aroQ (SAMN05216302_1011123, A0A1I4BCP6)
  3-dehydroquinate = 3-dehydroshikimate + H2O [RHEA:21096]
Step 4 of 7: shikimate dehydrogenase (NADP(+)) (EC 1.1.1.25). Genes: aroE (SAMN05216302_101657, A0A1I4CNV6)
  shikimate + NADP(+) = 3-dehydroshikimate + NADPH + H(+) [RHEA:17737]
Step 6 of 7: 3-phosphoshikimate 1-carboxyvinyltransferase (EC 2.5.1.19). Genes: aroA (SAMN05216302_101620, A0A1I4CL67)
  3-phosphoshikimate + phosphoenolpyruvate = 5-O-(1-carboxyvinyl)-3-phosphoshikimate + phosphate [RHEA:21256]
Step 7 of 7: chorismate synthase (EC 4.2.3.5). Genes: aroC (SAMN05216302_101193, A0A1I4BAJ0)
  5-O-(1-carboxyvinyl)-3-phosphoshikimate = chorismate + phosphate [RHEA:21020]
